Organism: Motacilla alba. Proteins placed by automatic annotation (unreviewed entries).

Member: succinate-semialdehyde dehydrogenase (NAD(+)) (EC 1.2.1.24); succinate-semialdehyde dehydrogenase [NAD(P)(+)] (EC 1.2.1.16). Genes: Aldh5a1 (MOTALB_R05617, A0A7K5BUM4)
  succinate semialdehyde + NAD(+) + H2O = succinate + NADH + 2 H(+) [RHEA:13217]

Pathway: 4-aminobutanoate degradation (amino-acid degradation) in Motacilla alba.
